Pathway: Biosynthesis of various other secondary metabolites - Pectobacterium punjabense
KEGG pathway ppuj00997
Organism: Pectobacterium punjabense (Prokaryotes > Bacteria > Enterobacteria > Pectobacterium)
Derived from the reference map by orthology, which does not show that the pathway is active here.
Class: Metabolism > Biosynthesis of other secondary metabolites

Paerucumarin biosynthesis, tyrosine => paerucumarin (module M01068, partly present)
1. L-Tyrosine => (2S)-3-(4-Hydroxyphenyl)-2-isocyanopropanoate. L-Tyrosine + D-Ribulose 5-phosphate <=> (2S)-3-(4-Hydroxyphenyl)-2-isocyanopropanoate + Hydroxyacetone + Formaldehyde + Orthophosphate + H2O (R12150, EC 4.1.99.24). Catalysed by L-tyrosine isonitrile synthase: E2566_16440.
2. (2S)-3-(4-Hydroxyphenyl)-2-isocyanopropanoate => (2E)-3-(4-Hydroxyphenyl)-2-isocyanoprop-2-enoate. (2S)-3-(4-Hydroxyphenyl)-2-isocyanopropanoate + 2-Oxoglutarate + Oxygen <=> (2E)-3-(4-Hydroxyphenyl)-2-isocyanoprop-2-enoate + Succinate + CO2 + H2O (R12081, EC 1.14.20.9). Catalysed by L-tyrosine isonitrile desaturase/decarboxylase: E2566_16435.
3. (2E)-3-(4-Hydroxyphenyl)-2-isocyanoprop-2-enoate => Paerucumarin. Reaction R12884. No gene is listed for this step.
